A KEGG organism pathway
Organism: Francisella tularensis subsp. novicida U112 (Prokaryotes > Bacteria > other Gammaproteobacteria > Francisella)
The steps and any description are KEGG's general ones. This genome's genes are matched to them by orthology.

[Reaction sequence 1]
1) Oxaloacetate => Phosphoenolpyruvate. ATP + Oxaloacetate <=> ADP + Phosphoenolpyruvate + CO2 (R00341, EC 4.1.1.49). Catalysed by phosphoenolpyruvate carboxykinase (ATP): AW25_1489.
2) Phosphoenolpyruvate <=> 2-Phospho-D-glycerate. 2-Phospho-D-glycerate <=> Phosphoenolpyruvate + H2O (R00658, EC 4.2.1.11). Catalysed by enolase 1/2/3: eno (AW25_1405).
3) 2-Phospho-D-glycerate <=> 3-Phospho-D-glycerate (R01518, EC 5.4.2.12). Catalysed by 2,3-bisphosphoglycerate-independent phosphoglycerate mutase: gpmI (AW25_1377).
4) 3-Phospho-D-glycerate <=> 3-Phospho-D-glyceroyl phosphate. ATP + 3-Phospho-D-glycerate <=> ADP + 3-Phospho-D-glyceroyl phosphate (R01512, EC 2.7.2.3). Catalysed by phosphoglycerate kinase: pgk (AW25_672).
5) 3-Phospho-D-glyceroyl phosphate <=> D-Glyceraldehyde 3-phosphate. D-Glyceraldehyde 3-phosphate + Orthophosphate + NAD+ <=> 3-Phospho-D-glyceroyl phosphate + NADH + H+ (R01061, EC 1.2.1.12). Catalysed by glyceraldehyde 3-phosphate dehydrogenase (phosphorylating): gap (AW25_671).
6) D-Glyceraldehyde 3-phosphate <=> Glycerone phosphate (R01015, EC 5.3.1.1). Catalysed by triosephosphate isomerase (TIM): tpiA (AW25_358).
7) Glycerone phosphate + D-Glyceraldehyde 3-phosphate <=> D-Fructose 1,6-bisphosphate. D-Fructose 1,6-bisphosphate <=> Glycerone phosphate + D-Glyceraldehyde 3-phosphate (R01068, EC 4.1.2.13). Catalysed by fructose-bisphosphate aldolase, class II: fba (AW25_674).
8) D-Fructose 1,6-bisphosphate => D-Fructose 6-phosphate. D-Fructose 1,6-bisphosphate + H2O <=> D-Fructose 6-phosphate + Orthophosphate (R00762, EC 3.1.3.11). Catalysed by fructose-1,6-bisphosphatase II: glpX (AW25_1743).

[Reaction sequence 2]
1) Pyruvate + Thiamin diphosphate => 2-(alpha-Hydroxyethyl)thiamine diphosphate. Pyruvate + Thiamin diphosphate <=> 2-(alpha-Hydroxyethyl)thiamine diphosphate + CO2 (R00014, EC 1.2.4.1). Catalysed by pyruvate dehydrogenase E1 component: aceE (AW25_507).
2) 2-(alpha-Hydroxyethyl)thiamine diphosphate + Enzyme N6-(lipoyl)lysine <=> [Dihydrolipoyllysine-residue acetyltransferase] S-acetyldihydrolipoyllysine + Thiamin diphosphate (R03270, EC 1.2.4.1). Catalysed by pyruvate dehydrogenase E1 component: aceE.
3) [Dihydrolipoyllysine-residue acetyltransferase] S-acetyldihydrolipoyllysine <=> Acetyl-CoA + Enzyme N6-(dihydrolipoyl)lysine. Acetyl-CoA + Enzyme N6-(dihydrolipoyl)lysine <=> CoA + [Dihydrolipoyllysine-residue acetyltransferase] S-acetyldihydrolipoyllysine (R02569, EC 2.3.1.12). Catalysed by pyruvate dehydrogenase E2 component (dihydrolipoyllysine-residue acetyltransferase): aceF (AW25_508).
- Alternative to steps 1-3: Pyruvate => Acetyl-CoA. Pyruvate + CoA + NAD+ <=> Acetyl-CoA + CO2 + NADH + H+ (R00209, EC 1.2.1.104). Catalysed by pyruvate dehydrogenase E1 component: aceE; dihydrolipoyl dehydrogenase: lpdA (AW25_509); pyruvate dehydrogenase E2 component (dihydrolipoyllysine-residue acetyltransferase): aceF.
4) Enzyme N6-(dihydrolipoyl)lysine <=> Enzyme N6-(lipoyl)lysine. Enzyme N6-(dihydrolipoyl)lysine + NAD+ <=> Enzyme N6-(lipoyl)lysine + NADH + H+ (R07618, EC 1.8.1.4). Catalysed by dihydrolipoyl dehydrogenase: lpdA.

[Reaction sequence 3 (genes listed for only part of it)]
1) alpha-D-Glucose => alpha-D-Glucose 6-phosphate. ATP + alpha-D-Glucose <=> ADP + alpha-D-Glucose 6-phosphate (R01786, EC 2.7.1.2). Catalysed by glucokinase: glk (AW25_1571); glucokinase: AW25_1209, AW25_1409, AW25_1410.
2) alpha-D-Glucose 6-phosphate <=> D-Fructose 6-phosphate (R13199, EC 5.3.1.9). Catalysed by glucose-6-phosphate isomerase: pgi (AW25_1362).
3) D-Fructose 6-phosphate => D-Fructose 1,6-bisphosphate. Reaction R00756 or R05805. No gene is listed for this step.
4) D-Fructose 1,6-bisphosphate <=> Glycerone phosphate + D-Glyceraldehyde 3-phosphate. Reaction R01068 (fba), as in step 7 of reaction sequence 1.
5) Glycerone phosphate <=> D-Glyceraldehyde 3-phosphate. Reaction R01015 (tpiA), as in step 6 of reaction sequence 1.
6) D-Glyceraldehyde 3-phosphate <=> 3-Phospho-D-glyceroyl phosphate. Reaction R01061 (gap), as in step 5 of reaction sequence 1.
7) 3-Phospho-D-glyceroyl phosphate <=> 3-Phospho-D-glycerate. Reaction R01512 (pgk), as in step 4 of reaction sequence 1.
8) 3-Phospho-D-glycerate <=> 2-Phospho-D-glycerate. Reaction R01518 (gpmI), as in step 3 of reaction sequence 1.
9) 2-Phospho-D-glycerate <=> Phosphoenolpyruvate. Reaction R00658 (eno), as in step 2 of reaction sequence 1.
10) Phosphoenolpyruvate => Pyruvate. ATP + Pyruvate <=> ADP + Phosphoenolpyruvate (R00200, EC 2.7.1.40). Catalysed by pyruvate kinase: pyk (AW25_673).

[Further reactions]
- alpha-D-Glucose <=> beta-D-Glucose (R01602, EC 5.1.3.3). Catalysed by aldose 1-epimerase: AW25_881.
- beta-D-Glucose => beta-D-Glucose 6-phosphate. ATP + beta-D-Glucose <=> ADP + beta-D-Glucose 6-phosphate (R01600, EC 2.7.1.2). Catalysed by glucokinase: glk; glucokinase: AW25_1209, AW25_1409, AW25_1410.
- alpha-D-Glucose 6-phosphate <=> beta-D-Glucose 6-phosphate (R02739, EC 5.3.1.9). Catalysed by glucose-6-phosphate isomerase: pgi.
- alpha-D-Glucose 6-phosphate <=> beta-D-Fructose 6-phosphate (R02740, EC 5.3.1.9). Catalysed by glucose-6-phosphate isomerase: pgi.
- Pyruvate <=> Phosphoenolpyruvate. ATP + Pyruvate + Orthophosphate <=> AMP + Phosphoenolpyruvate + Diphosphate (R00206, EC 2.7.9.1). Catalysed by pyruvate, orthophosphate dikinase: ppdK (AW25_136).
- Acetate => Acetyl-CoA. ATP + Acetate + CoA <=> AMP + Diphosphate + Acetyl-CoA (R00235, EC 6.2.1.1). Catalysed by acetyl-CoA synthetase: acs (AW25_1291).
- Ethanol <=> Acetaldehyde. Ethanol + NAD+ <=> Acetaldehyde + NADH + H+ (R00754, EC 1.1.1.1). Catalysed by S-(hydroxymethyl)glutathione dehydrogenase / alcohol dehydrogenase: AW25_1625.
- D-Glucose 1-phosphate <=> alpha-D-Glucose 6-phosphate (R00959, EC 5.4.2.2). Catalysed by phosphoglucomutase: pgm (AW25_1515).

[Compounds on the reference map, across all species]
Pyruvate; Acetyl-CoA; D-Glucose; Acetate; Oxaloacetate; Thiamin diphosphate; Phosphoenolpyruvate; Acetaldehyde; D-Fructose 6-phosphate; D-Glucose 1-phosphate; Glycerone phosphate; D-Glyceraldehyde 3-phosphate; (S)-Lactate; 3-Phospho-D-glycerate; beta-D-Glucose; 3-Phospho-D-glyceroyl phosphate; alpha-D-Glucose; D-Fructose 1,6-bisphosphate; Ethanol; 2-Phospho-D-glycerate; alpha-D-Glucose 6-phosphate; 2,3-Bisphospho-D-glycerate; beta-D-Glucose 6-phosphate; Salicin; 2-(alpha-Hydroxyethyl)thiamine diphosphate; Arbutin; Arbutin 6-phosphate; Salicin 6-phosphate; Enzyme N6-(lipoyl)lysine; Enzyme N6-(dihydrolipoyl)lysine; [Dihydrolipoyllysine-residue acetyltransferase] S-acetyldihydrolipoyllysine

Name of this pathway: Glycolysis / Gluconeogenesis - Francisella tularensis subsp. novicida U112
KEGG pathway ftx00010
Class: Metabolism > Carbohydrate metabolism

Glycolysis is the process of converting glucose into pyruvate and generating small amounts of ATP (energy) and NADH (reducing power). It is a central pathway that produces important precursor metabolites: six-carbon compounds of glucose-6P and fructose-6P and three-carbon compounds of glycerone-P, glyceraldehyde-3P, glycerate-3P, phosphoenolpyruvate, and pyruvate. Acetyl-CoA, another important precursor metabolite, is produced by oxidative decarboxylation of pyruvate. When the enzyme genes of this pathway are examined in completely sequenced genomes, the reaction steps of three-carbon compounds from glycerone-P to pyruvate form a conserved core module, which is found in almost all organisms and which sometimes contains operon structures in bacterial genomes. Gluconeogenesis is a synthesis pathway of glucose from noncarbohydrate precursors. It is essentially a reversal of glycolysis with minor variations of alternative paths.

[Modules complete in this genome]
- Glycolysis, core module involving three-carbon compounds (M00002)
- Gluconeogenesis, oxaloacetate => fructose-6P (M00003)
- Pyruvate oxidation, pyruvate => acetyl-CoA (M00307)

[Related pathways]
- Citrate cycle (TCA cycle); Pentose phosphate pathway; Starch and sucrose metabolism; Pyruvate metabolism; Propanoate metabolism; Carbon fixation by Calvin cycle
